Pathway: Arginine and proline metabolism - Persicimonas caeni
KEGG pathway pcay00330
Organism: Persicimonas caeni (Prokaryotes > Bacteria > Deltaproteobacteria > Persicimonas)
Genes are placed on KEGG's reference pathway by orthology. The organism may not use every step.
Class: Metabolism > Amino acid metabolism

## Polyamine biosynthesis, arginine => agmatine => putrescine => spermidine (module M00133, complete in this genome)
1. L-Arginine => Agmatine. L-Arginine <=> Agmatine + CO2 (R00566, EC 4.1.1.19). Catalysed by arginine decarboxylase: FRD00_23345.
2. Agmatine => Putrescine. Agmatine + H2O <=> Putrescine + Urea (R01157, EC 3.5.3.11). Catalysed by agmatinase: speB (FRD00_23355).
3. New starting compound: S-Adenosyl-L-methionine => S-Adenosylmethioninamine. S-Adenosyl-L-methionine + H+ <=> S-Adenosylmethioninamine + CO2 (R00178, EC 4.1.1.50). Catalysed by S-adenosylmethionine decarboxylase: speD (FRD00_23340).
4. S-Adenosylmethioninamine + Putrescine => Spermidine. S-Adenosylmethioninamine + Putrescine <=> 5'-Methylthioadenosine + Spermidine (R01920, EC 2.5.1.16). Catalysed by spermidine synthase: FRD00_03105, speE (FRD00_23350).

## Proline biosynthesis, glutamate => proline (module M00015, complete in this genome)
1. L-Glutamate => L-Glutamyl 5-phosphate. ATP + L-Glutamate <=> ADP + L-Glutamyl 5-phosphate (R00239, EC 2.7.2.11). Catalysed by glutamate 5-kinase: proB (FRD00_19840).
2. L-Glutamyl 5-phosphate => L-Glutamate 5-semialdehyde. L-Glutamate 5-semialdehyde + Orthophosphate + NADP+ <=> L-Glutamyl 5-phosphate + NADPH + H+ (R03313, EC 1.2.1.41). Catalysed by glutamate-5-semialdehyde dehydrogenase: FRD00_26830.
3. L-Glutamate 5-semialdehyde <=> (S)-1-Pyrroline-5-carboxylate. L-Glutamate 5-semialdehyde <=> (S)-1-Pyrroline-5-carboxylate + H2O (R03314). Non-enzymatic.
4. (S)-1-Pyrroline-5-carboxylate <=> L-Proline. L-Proline + NADP+ <=> (S)-1-Pyrroline-5-carboxylate + NADPH + H+ (R01251, EC 1.5.1.2). Catalysed by pyrroline-5-carboxylate reductase: FRD00_28205.

## Proline degradation, proline => glutamate (module M00970, complete in this genome)
1. L-Proline => (S)-1-Pyrroline-5-carboxylate. L-Proline + Quinone <=> (S)-1-Pyrroline-5-carboxylate + Hydroquinone (R01253, EC 1.5.5.2). Catalysed by RHH-type transcriptional regulator, proline utilization regulon repressor / proline dehydrogenase / delta 1-pyrroline-5-carboxylate dehydrogenase: pruA (FRD00_24160).
2. (S)-1-Pyrroline-5-carboxylate <=> L-Glutamate 5-semialdehyde. L-Glutamate 5-semialdehyde <=> (S)-1-Pyrroline-5-carboxylate + H2O (R03314). Non-enzymatic.
3. L-Glutamate 5-semialdehyde => L-Glutamate. L-Glutamate 5-semialdehyde + NADP+ + H2O <=> L-Glutamate + NADPH + H+ (R13148, EC 1.2.1.88). Catalysed by RHH-type transcriptional regulator, proline utilization regulon repressor / proline dehydrogenase / delta 1-pyrroline-5-carboxylate dehydrogenase: pruA.

## GABA biosynthesis, eukaryotes, putrescine => GABA (module M00135, partly present)
1. Putrescine => N-Acetylputrescine. Reaction R01156. No gene is listed for this step.
2. N-Acetylputrescine => N4-Acetylaminobutanal. N-Acetylputrescine + H2O + Oxygen <=> N4-Acetylaminobutanal + Ammonia + Hydrogen peroxide (R04025, EC 1.4.3.4). Catalysed by monoamine oxidase: FRD00_27645.
3. N4-Acetylaminobutanal => 4-Acetamidobutanoate. N4-Acetylaminobutanal + NAD+ + H2O <=> 4-Acetamidobutanoate + NADH + H+ (R05050, EC 1.2.1.3). Catalysed by aldehyde dehydrogenase (NAD+): FRD00_14620.
4. 4-Acetamidobutanoate => 4-Aminobutanoate. Reaction R01987. No gene is listed for this step.

## Further reactions
  L-Arginine => N2-Succinyl-L-arginine. Succinyl-CoA + L-Arginine <=> CoA + N2-Succinyl-L-arginine (R00832, EC 2.3.1.109). Catalysed by arginine N-succinyltransferase: FRD00_14760.
  N-Succinyl-L-glutamate 5-semialdehyde => N-Succinyl-L-glutamate. N-Succinyl-L-glutamate 5-semialdehyde + NAD+ + H2O <=> N-Succinyl-L-glutamate + NADH + H+ (R05049, EC 1.2.1.71). Catalysed by succinylglutamic semialdehyde dehydrogenase: FRD00_09000.
  (S)-1-Pyrroline-5-carboxylate <=> L-Proline. L-Proline + NAD+ <=> (S)-1-Pyrroline-5-carboxylate + NADH + H+ (R01248, EC 1.5.1.2). Catalysed by pyrroline-5-carboxylate reductase: FRD00_28205.
  L-Arginine => L-Ornithine. L-Arginine + 2 H2O <=> L-Ornithine + CO2 + 2 Ammonia (R13308, EC 3.5.3.27). Catalysed by arginine dihydrolase: FRD00_27185, FRD00_10315.
  4-Guanidinobutanamide => 4-Guanidinobutanoate. 4-Guanidinobutanamide + H2O <=> 4-Guanidinobutanoate + Ammonia (R03180, EC 3.5.1.4). Catalysed by amidase: FRD00_18200, FRD00_01015.
  4-Aminobutyraldehyde => 4-Aminobutanoate. 4-Aminobutyraldehyde + NADP+ + H2O <=> 4-Aminobutanoate + NADPH + H+ (R01986, EC 1.2.1.3). Catalysed by aldehyde dehydrogenase (NAD+): FRD00_14620.
  4-Aminobutyraldehyde => 4-Aminobutanoate. 4-Aminobutyraldehyde + NAD+ + H2O <=> 4-Aminobutanoate + NADH + H+ (R02549, EC 1.2.1.3). Catalysed by aldehyde dehydrogenase (NAD+): FRD00_14620.
  N-Methylhydantoin <=> N-Carbamoylsarcosine. ATP + N-Methylhydantoin + 2 H2O <=> ADP + Orthophosphate + N-Carbamoylsarcosine (R03187, EC 3.5.2.14). Catalysed by N-methylhydantoinase A: FRD00_03030; N-methylhydantoinase B: FRD00_03025.
  L-Glutamate 5-semialdehyde => L-Glutamate. L-Glutamate 5-semialdehyde + NAD+ + H2O <=> L-Glutamate + NADH + H+ (R00245, EC 1.2.1.88). Catalysed by RHH-type transcriptional regulator, proline utilization regulon repressor / proline dehydrogenase / delta 1-pyrroline-5-carboxylate dehydrogenase: pruA.
  (S)-1-Pyrroline-5-carboxylate => L-Glutamate. (S)-1-Pyrroline-5-carboxylate + NAD+ + 2 H2O <=> L-Glutamate + NADH + H+ (R00707, EC 1.2.1.88). Catalysed by RHH-type transcriptional regulator, proline utilization regulon repressor / proline dehydrogenase / delta 1-pyrroline-5-carboxylate dehydrogenase: pruA.
  L-1-Pyrroline-3-hydroxy-5-carboxylate => Hydroxyproline. Hydroxyproline + NAD+ <=> L-1-Pyrroline-3-hydroxy-5-carboxylate + NADH + H+ (R03291, EC 1.5.1.2). Catalysed by pyrroline-5-carboxylate reductase: FRD00_28205.
  L-1-Pyrroline-3-hydroxy-5-carboxylate => Hydroxyproline. Hydroxyproline + NADP+ <=> L-1-Pyrroline-3-hydroxy-5-carboxylate + NADPH + H+ (R03293, EC 1.5.1.2). Catalysed by pyrroline-5-carboxylate reductase: FRD00_28205.
  L-4-Hydroxyglutamate semialdehyde => L-erythro-4-Hydroxyglutamate. L-erythro-4-Hydroxyglutamate + NADH + H+ <=> L-4-Hydroxyglutamate semialdehyde + NAD+ + H2O (R05051, EC 1.2.1.88). Catalysed by RHH-type transcriptional regulator, proline utilization regulon repressor / proline dehydrogenase / delta 1-pyrroline-5-carboxylate dehydrogenase: pruA.
  L-erythro-4-Hydroxyglutamate => (4R)-4-Hydroxy-2-oxoglutarate. L-erythro-4-Hydroxyglutamate + 2-Oxoglutarate <=> (4R)-4-Hydroxy-2-oxoglutarate + L-Glutamate (R05052, EC 2.6.1.1). Catalysed by aspartate aminotransferase: FRD00_02240, FRD00_09820.
  L-erythro-4-Hydroxyglutamate => (4R)-4-Hydroxy-2-oxoglutarate. D-Aspartate + (4R)-4-Hydroxy-2-oxoglutarate <=> Oxaloacetate + L-erythro-4-Hydroxyglutamate (R05053, EC 2.6.1.21). Catalysed by D-alanine transaminase: FRD00_26645.
  L-1-Pyrroline-3-hydroxy-5-carboxylate => L-erythro-4-Hydroxyglutamate. L-1-Pyrroline-3-hydroxy-5-carboxylate + NAD+ + 2 H2O <=> L-erythro-4-Hydroxyglutamate + NADH + H+ (R04444, EC 1.2.1.88). Catalysed by RHH-type transcriptional regulator, proline utilization regulon repressor / proline dehydrogenase / delta 1-pyrroline-5-carboxylate dehydrogenase: pruA.
  L-1-Pyrroline-3-hydroxy-5-carboxylate => L-erythro-4-Hydroxyglutamate. L-1-Pyrroline-3-hydroxy-5-carboxylate + NADP+ + 2 H2O <=> L-erythro-4-Hydroxyglutamate + NADPH + H+ (R04445, EC 1.2.1.88). Catalysed by RHH-type transcriptional regulator, proline utilization regulon repressor / proline dehydrogenase / delta 1-pyrroline-5-carboxylate dehydrogenase: pruA.

## Modules complete in this genome
  Polyamine biosynthesis, arginine => agmatine => putrescine => spermidine (M00133)
  Proline biosynthesis, glutamate => proline (M00015)
  Proline degradation, proline => glutamate (M00970)
